Organism: Physcomitrium patens
Source: MapMan bin assignment (MapMan store resource 542)

Unwinding factor (5):
pp3c11_22980v3.1, pp3c5_28210v3.1, pp3c6_1080v3.1, pp3c7_3770v3.1, pp3s93_30v3.1

EIF4F unwinding complex (6):
pp3c1_5850v3.1, pp3c3_36480v3.1, pp3c1_5840v3.1, pp3c3_37250v3.1, pp3c2_32310v3.1, pp3c11_1600v3.1

EIF-iso4F unwinding complex (9):
pp3c14_20220v3.1, pp3c1_5840v3.1, pp3c17_18440v3.1, pp3c14_20340v3.1, pp3c17_18740v3.1, pp3c11_1600v3.1, pp3c2_32310v3.1, pp3c17_18640v3.1, pp3c1_5850v3.1

Poly-A-tail binding factor (4):
pp3c10_4970v3.1, pp3c14_4340v3.1, pp3c2_18150v3.1, pp3c1_21530v3.1

RNA-cap-binding factor (1):
pp3c26_10900v3.1

MapMan bin: Protein biosynthesis > translation initiation > mRNA loading
Identifier: 17.3.2
Parent bin: Protein biosynthesis > translation initiation
Child terms with annotated genes: Protein biosynthesis > translation initiation > mRNA loading > mRNA unwinding factor (eIF4A) (5); Protein biosynthesis > translation initiation > mRNA loading > eIF4F mRNA unwinding complex (6); Protein biosynthesis > translation initiation > mRNA loading > eIF-iso4F unwinding complex (9); Protein biosynthesis > translation initiation > mRNA loading > mRNA poly-A-tail binding factor (PABP) (4); Protein biosynthesis > translation initiation > mRNA loading > RNA-cap-binding factor (4EHP) (1)
